Putrescine degradation in Ciconia maguari

Class: Amine and polyamine degradation. Proteins placed by automatic annotation (unreviewed entries).

Sub-pathway: N-acetylputrescine from putrescine
Step 1 of 1: diamine N-acetyltransferase (EC 2.3.1.57). Genes: Sat1 (CICMAG_R00171, A0A7L0ALE8)
  an alkane-alpha,omega-diamine + acetyl-CoA = an N-acetylalkane-alpha,omega-diamine + CoA + H(+) [RHEA:11116]
  spermine + acetyl-CoA = N(1)-acetylspermine + CoA + H(+) [RHEA:33099]
  spermidine + acetyl-CoA = N(1)-acetylspermidine + CoA + H(+) [RHEA:28150]
